L-tryptophan degradation via pyruvate pathway in Desulfoluna butyratoxydans

Class: Amino-acid degradation. Proteins placed by automatic annotation (unreviewed entries).

Sub-pathway: indole and pyruvate from L-tryptophan
Step 1 of 1: tryptophanase (EC 4.1.99.1). Genes: tnaA (MSL71_6700, A0A4U8YHJ5)
  L-tryptophan + H2O = indole + pyruvate + NH4(+) [RHEA:19553]
